XMP biosynthesis via salvage pathway in Gallibacterium salpingitidis

Class: Purine metabolism. Proteins placed by automatic annotation (unreviewed entries).

Sub-pathway: XMP from xanthine
Step 1 of 1: xanthine phosphoribosyltransferase (EC 2.4.2.22); hypoxanthine phosphoribosyltransferase (EC 2.4.2.8). Genes: gpt (QS62_10815, A0A1A7NM83)
  XMP + diphosphate = xanthine + 5-phospho-alpha-D-ribose 1-diphosphate [RHEA:10800]
  GMP + diphosphate = guanine + 5-phospho-alpha-D-ribose 1-diphosphate [RHEA:25424]
  IMP + diphosphate = hypoxanthine + 5-phospho-alpha-D-ribose 1-diphosphate [RHEA:17973]
